MapMan bin: External stimuli response > light > UV-A/blue light > phototropin-mediated photoperception
Species: Malus domestica
Database: MapMan bin assignment (PLAZA 5.0)
Identifier: 26.1.2.2
Parent bin: External stimuli response > light > UV-A/blue light
Child terms with annotated genes: External stimuli response > light > UV-A/blue light > phototropin-mediated photoperception > phototropin photoreceptor (3); External stimuli response > light > UV-A/blue light > phototropin-mediated photoperception > phototropin signalling factor (PKS) (5); External stimuli response > light > UV-A/blue light > phototropin-mediated photoperception > phototropin signalling factor (RPT2) (2)

External stimuli response > light > UV-A/blue light > phototropin-mediated photoperception > phototropin photoreceptor (3):
- MD05G1145700
- MD10G1145100
- MD11G1119700

External stimuli response > light > UV-A/blue light > phototropin-mediated photoperception > phototropin signalling factor (PKS) (5):
- MD06G1192200
- MD12G1110900
- MD14G1198800
- MD16G1058700
- MD16G1073600

External stimuli response > light > UV-A/blue light > phototropin-mediated photoperception > phototropin signalling factor (RPT2) (2):
MD03G1048900 MD11G1051400
